Organism: Homo sapiens

Components:
1. KCNA2 (Potassium voltage-gated channel subfamily A member 2, UniProt P16389)
2. KCNAB2 (Voltage-gated potassium channel subunit beta-2, UniProt Q13303)
3. KCNAB1 (Voltage-gated potassium channel subunit beta-1, UniProt Q14722)

hu.MAP: huMAP3_09448.1
Evidence: machine learning method evidence used in automatic assertion (ECO:0008004)

Complex: Predicted complex KCNA2-KCNAB1-KCNAB2
Complex Portal accession: CPX-13808